Organism: Acinetobacter ursingii ANC 3649. Proteins placed by automatic annotation (unreviewed entries).

Sub-pathway: UDP-N-acetyl-alpha-D-glucosamine from N-acetyl-alpha-D-glucosamine 1-phosphate
Step 1 of 1: UDP-N-acetylglucosamine diphosphorylase (EC 2.7.7.23); glucosamine-1-phosphate N-acetyltransferase (EC 2.3.1.157). Genes: glmU (F942_03170, N9BY08)
  N-acetyl-alpha-D-glucosamine 1-phosphate + UTP + H(+) = UDP-N-acetyl-alpha-D-glucosamine + diphosphate [RHEA:13509]
  alpha-D-glucosamine 1-phosphate + acetyl-CoA = N-acetyl-alpha-D-glucosamine 1-phosphate + CoA + H(+) [RHEA:13725]

Pathway: UDP-N-acetyl-alpha-D-glucosamine biosynthesis (nucleotide-sugar biosynthesis) in Acinetobacter ursingii ANC 3649.
